Trafficking of AMPA receptors

Organism: Canis familiaris
Source: Reactome R-CFA-399719

Inferred computationally, by protein orthology, from the curated human pathway; names of forms and residue numbers follow that pathway's proteins.

References, PMID: 19217372

Part of: Glutamate binding, activation of AMPA receptors and synaptic plasticity

Steps:

(1) Trafficking of GluR1-containing AMPA receptors
Equation: MYO6 [cytosol] + AKAP5 [cytosol] + ATP [cytosol] + EPB41L1 [cytosol] + Ca permeable AMPA receptors [endocytic vesicle membrane] + A0A8I3QNS7 [cytosol] + TARP-PSD95-Mdm2 [endocytic vesicle membrane] -> A0A8I3QNS7 [plasma membrane] + Ca permeable AMPA receptors [plasma membrane] + MYO6 [plasma membrane] + EPB41L1 [plasma membrane] + Pi [cytosol] + AKAP5 [plasma membrane] + TARP-PSD95-Mdm2 [plasma membrane] + ADP [cytosol]
Catalyst: CaMKII [endocytic vesicle membrane], calcium/calmodulin-dependent protein kinase activity (EC 2.7.11.17)
Where:
  Ca permeable AMPA receptors = any of AMPA receptors containing GluR1 (heteromers), AMPA receptors containing GluR1 (homomers)
  AMPA receptors containing GluR1 (heteromers) = complex of 2 GluR3,GluR4, 2 GRIA1
  GluR3,GluR4 = any of GRIA3, GRIA4
  AMPA receptors containing GluR1 (homomers) = complex of 4 GRIA1
  TARP-PSD95-Mdm2 = complex of MDM2, Gamma subunit of VGCC (Stargazin), DLG4
  Gamma subunit of VGCC (Stargazin) = any of CACNG2, CACNG3, CACNG4, CACNG8
  CaMKII = complex of 4 phospho-CAMK2G, 8 CaMKII subunits alpha/beta
  phospho-CAMK2G: with O-phospho-L-threonine at 287
  CaMKII subunits alpha/beta = any of phospho-CAMK2A {O-phospho-L-threonine at 286}, phospho-CAMK2B
  phospho-CAMK2B: with O-phospho-L-threonine at 287
References, PMID: 18311135
Leads on, in another pathway, to: Activation of Ca permeable AMPA receptors (in Activation of AMPA receptors); Ca permeable AMPA receptor ligand binding (in Activation of AMPA receptors)

Genes (16): A0A8I3QNS7, AKAP5, CACNG2, CACNG3, CACNG4, CACNG8, CAMK2A, CAMK2B, CAMK2G, DLG4, EPB41L1, GRIA1, GRIA3, GRIA4, MDM2, MYO6